5-methoxycarbonylmethyl-2-thiouridine-tRNA biosynthesis in Pichia membranifaciens NRRL Y-2026

Class: tRNA modification. Proteins placed by automatic annotation (unreviewed entries).

Member: tRNA carboxymethyluridine synthase (EC 2.3.1.311). Genes: PICMEDRAFT_71228 (A0A1E3NLU9)
  uridine(34) in tRNA + acetyl-CoA + S-adenosyl-L-methionine + H2O = 5-(carboxymethyl)uridine(34) in tRNA + 5'-deoxyadenosine + L-methionine + CoA + 2 H(+) [RHEA:61020]
Other members. Genes: URM1 (PICMEDRAFT_74519, A0A1E3NFB1), NCS2 (PICMEDRAFT_16405, A0A1E3NK88), PICMEDRAFT_72983 (A0A1E3NLE5), PICMEDRAFT_105860 (A0A1E3NLQ8), PICMEDRAFT_10413 (A0A1E3NMR9), NCS6 (PICMEDRAFT_57927, A0A1E3NMY0), PICMEDRAFT_71116 (A0A1E3NVK0)
